Organism: Rhodococcus (subgen. Prescottella) agglutinans. Proteins placed by automatic annotation (unreviewed entries).

Sub-pathway: spermidine from putrescine
Step 1 of 1: spermidine synthase (EC 2.5.1.16). Genes: speE (EGT67_00325, A0A438BJ02)
  S-adenosyl 3-(methylsulfanyl)propylamine + putrescine = S-methyl-5'-thioadenosine + spermidine + H(+) [RHEA:12721]

Pathway: spermidine biosynthesis (amine and polyamine biosynthesis) in Rhodococcus (subgen. Prescottella) agglutinans.
